Amyotrophic lateral sclerosis - Bos taurus (cow)
KEGG pathway bta05014
Organism: Bos taurus (cow) (Eukaryotes > Animals > Mammals > Artiodactyla)
Genes are placed on KEGG's reference pathway by orthology. The organism may not use every step.
Class: Human Diseases > Neurodegenerative disease

Amyotrophic lateral sclerosis (ALS) is a neurodegenerative disorder characterized by a progressive degeneration of motor neurons in the brain and spinal cord. In 90% of patients, ALS is sporadic, with no clear genetic linkage. On the other hand, the remaining 10% of cases show familial inheritance, with mutations in SOD1, TDP43(TARDBP), FUS, or C9orf72 genes being the most frequent causes. In spite of such difference, familial ALS and sporadic ALS have similarities in their pathological features. Proposed disease mechanisms contributing to motor neuron degeneration in ALS are: impaired proteostasis, aberrant RNA processing, mitochondrial disfunction and oxidative stress, microglia activation, and axonal dysfunction.

[Interactions and regulation (reference wiring, genes placed by orthology)]
APAF1 activates CASP9.
CASP9 activates CASP3.
CASP1 activates BID.
TARDBP inhibits ND1 group (ND1, ND2, ND3, ND4, ND4L, ND5, ND6, NDUFV1, NDUFV2, NDUFV3, NDUFA1, NDUFA2, NDUFA3, COXFA4, COXFA4L2, NDUFA5, NDUFA6, NDUFA7, NDUFA8, NDUFA9, NDUFA10, NDUFAB1, NDUFA11, NDUFA12, NDUFA13, NDUFB1, NDUFB2, NDUFB3, NDUFB4, NDUFB5, NDUFB6, NDUFB7, NDUFB8, NDUFB9, NDUFB10, NDUFB11, NDUFS1, NDUFS2, NDUFS3, NDUFS4, NDUFS5, NDUFS6, NDUFS7, NDUFS8, NDUFC1, NDUFC2, 101904690 [NDUFA1], 101906363 [NDUFA3], 132346262 [NDUFA5], 101906178 [NDUFA12], 101907294 [NDUFB3]).
BCL2L1 has lost its interaction with CYCS group (CYCS, CYCT, 100847304 [CYC], 100847700 [CYC], 112447733 [CYC]).
CYCS group activates CASP9.
BAX indirectly activates CYCS group.
BAD indirectly activates CYCS group.
BCL2 binds SOD1.
SOD1 activates Superoxide/Hydrogen peroxide/Peroxynitrite.
SOD1 inhibits BCL2, TOMM40L/TOMM40 and VDAC1.
SOD1 indirectly inhibits SDHA group (SDHA, SDHB, SDHC, SDHD) and COX3 group (COX3, COX1, COX2, COX4I1, COX4I2, COX5A, COX5B, COX6A1, COX6A2, COX6B1, COX6B2, COX6C, COX7A2, COX7A1, COX7A2L, COX7B, COX7B2, COX7C, COX8A, COX8B, 101902002 [COX6A], 132342342 [COX6C], 132344161 [COX6C], 132345058 [COX6C], 782486 [COX6C], 132343845 [COX7A], 132343906 [COX7A], 132346172 [COX7A], 101902937 [COX7C], 101903567 [COX7C], 101905997 [COX7C], 101906743 [COX7C], 112447079 [COX7C], 783202 [COX8]).
Superoxide/Hydrogen peroxide/Peroxynitrite inhibits SLC1A2.
BCL2 has lost its interaction with CYCS group.
ALS2 binds RAC1.
ALS2 has lost its interaction with RAB5A.
NOS2 activates Nitric oxide.
PINK1 activates PRKN.
The complex of TBK1 + TANK activates SMCR8 by phosphorylation.
The complex of TBK1 + TANK has lost its interaction with OPTN and SQSTM1.
SQSTM1 has lost its interaction with MAP1LC3B/MAP1LC3C/MAP1LC3A.
OPTN has lost its interaction with MAP1LC3B/MAP1LC3C/MAP1LC3A.
MTOR inhibits the complex of ULK1/ULK2 + ATG13 + RB1CC1 + ATG101 by phosphorylation.
The complex of C9orf72 + WDR41 + SMCR8 activates RAB8A/RAB39B.
RAB1A has lost its interaction with C9orf72.
C9orf72 has lost its interaction with the complex of ULK1/ULK2 + ATG13 + RB1CC1 + ATG101.
AMBRA1 activates the complex of BECN2/BECN1 + PIK3R4 + NRBF2 + PIK3C3 + ATG14 by phosphorylation.
The complex of BECN2/BECN1 + PIK3R4 + NRBF2 + PIK3C3 + ATG14 activates 1-Phosphatidyl-1D-myo-inositol 3-phosphate.
1-Phosphatidyl-1D-myo-inositol 3-phosphate activates WIPI2/WIPI1.
ATG2B/ATG2A binds WIPI2/WIPI1.
SOD1 inhibits the complex of PSMA6 group (PSMA6, PSMA2, PSMA4, PSMA7, PSMA8, PSMA5, PSMA1, PSMA3, PSMB6, PSMB7, PSMB3, PSMB2, PSMB5, PSMB1, PSMB4) + PSMC2 group (PSMC2, PSMC1, PSMC4, PSMC6, PSMC3, PSMC5, PSMD2, PSMD1, PSMD3, PSMD9, PSMD12, PSMD11, PSMD6, PSMD7, PSMD13, PSMD4, PSMD14, PSMD8, ADRM1, SEM1, 781254 [PSMC6], 101907965 [SHFM1]) by phosphorylation.
SOD1 has lost its interaction with PPP3CA group (PPP3CA, PPP3CC, PPP3CB, PPP3R1, PPP3R2).
SOD1 inhibits DERL1.
PPP3CA group has lost its interaction with TARDBP.
TARDBP indirectly inhibits the complex of PSMA6 group + PSMC2 group.
The complex of ULK1/ULK2 + ATG13 + ATG101 activates the complex of BECN2/BECN1 + PIK3R4 + NRBF2 + PIK3C3 + ATG14 by phosphorylation.
NCBP1 binds RNA.
NXF1 group (NXF1, NXF3, NXF2, 132344734 [NXF], 615581 [NXF], 785244 [NXF]) binds RNA.
ALYREF binds RNA.
NXT2/NXT1 binds RNA.
SRSF3/SRSF7 binds RNA.
The complex of PRKN + HDAC6 activates TARDBP by ubiquitination.
TARDBP has lost its interaction with RNA.
FUS has lost its interaction with RNA.
ATXN2/ATXN2L has lost its interaction with RNA.
HNRNPA1 group (HNRNPA1, HNRNPA3, HNRNPA2B1, 100848353 [HNRNPA1_3], 101902221 [HNRNPA1_3], 101902301 [HNRNPA1_3], 112445996 [HNRNPA1_3], 614922 [HNRNPA1_3], 615271 [HNRNPA1_3], 781499 [HNRNPA1_3], 785445 [HNRNPA1_3], 785761 [HNRNPA1_3], 101904796 [HNRNPA2B1], 112443416 [HNRNPA2B1], 538435 [HNRNPA2B1]) has lost its interaction with RNA.
L-Glutamate activates GRIA1 group (GRIA1, GRIA2, GRIN1, GRIN2A, GRIN2B, GRIN2C, GRIN2D).
SOD1 inhibits HSPA5 by phosphorylation.
HSPA5 inhibits ATF6, ERN1 and EIF2AK3 by phosphorylation.
ERN1 activates XBP1 and TRAF2.
TRAF2 activates MAP3K5.
ATF6 induces expression of DDIT3.
EIF2AK3 activates EIF2S1.
EIF2S1 activates ATF4.
ATF4 induces expression of DDIT3.
CHCHD10 has lost its interaction with TARDBP.
VAPB inhibits ATF6 by phosphorylation.
TNF activates TNFRSF1A/TNFRSF1B.
TNFRSF1A/TNFRSF1B activates DAXX.
DAXX activates MAP3K5.
MAP3K5 activates MAP2K3 and MAP2K6 by phosphorylation.
MAP2K6 activates MAPK12 group (MAPK12, MAPK14, MAPK13, MAPK11) by phosphorylation.
MAPK12 group phosphorylates NEFL, NEFM and NEFH.
NEFH inhibits KIF5A group (KIF5A, KIF5B, KIF5C, KLC1, KLC3, KLC2, KLC4).
NEFM inhibits KIF5A group.
NEFL inhibits KIF5A group.
MAP2K3 activates MAPK12 group by phosphorylation.
NOS1 activates Nitric oxide.
NRG1 group (NRG1, NRG2, NRG3, NRG4) has lost its interaction with ERBB4.
Copper activates SOD1.
SOD1 activates Hydrogen peroxide.
GPX5 group (GPX5, GPX1, GPX3, GPX8, GPX6, GPX7, GPX2) activates H2O.
CAT activates H2O.
SOD1 activates Hydroxyl radical.
Hydroxyl radical inhibits NEFL, NEFM and NEFH.
SOD1 inhibits NEFL.
PRPH binds NEFL, NEFM and NEFH.
SOD1 inhibits the complex of HAP1 + DCTN1 group (DCTN1, DCTN2, DCTN3, DCTN4, DCTN5, DCTN6, ACTR1B, ACTR1A, ACTR10) + DNAH5 group (DNAH5, DNAH12, DNAH10, DNAH11, DNAH6, DNAH14, DNAH7, DNAH8, DNAH1, DNAH3, DNAH17, DNAH2, DNAH9, DNALI1, DNAI1, DNAI2, DNAL1, DNAL4).

[Genes]
SDHA (281480): succinate dehydrogenase [ubiquinone] flavoprotein subunit, mitochondrial precursor [K00234; EC 1.3.5.1]
SDHB (286840): succinate dehydrogenase [ubiquinone] iron-sulfur subunit, mitochondrial precursor [K00235; EC 1.3.5.1]
SDHC (327696): succinate dehydrogenase cytochrome b560 subunit, mitochondrial precursor [K00236]
SDHD (281481): succinate dehydrogenase [ubiquinone] cytochrome b small subunit, mitochondrial precursor [K00237]
UQCRFS1 (287020): cytochrome b-c1 complex subunit Rieske, mitochondrial precursor [K00411; EC 7.1.1.8]
CYTB (3283889): cytochrome b [K00412]
CYC1 (512500): cytochrome c1, heme protein, mitochondrial [K00413]
UQCRC1 (282393): cytochrome b-c1 complex subunit 1, mitochondrial precursor [K00414]
UQCRC2 (282394): cytochrome b-c1 complex subunit 2, mitochondrial [K00415]
UQCRH (613899): cytochrome b-c1 complex subunit 6, mitochondrial [K00416]
100297222: ubiquinol-cytochrome c reductase subunit 7 [K00417]
UQCRB (616871): cytochrome b-c1 complex subunit 7 [K00417]
UQCRQ (286885): cytochrome b-c1 complex subunit 8 [K00418]
UQCR10 (616109): cytochrome b-c1 complex subunit 9 [K00419]
UQCR11 (281570): cytochrome b-c1 complex subunit 10 [K00420]
GPX5 (112441537): LOW QUALITY PROTEIN: epididymal secretory glutathione peroxidase-like [K00432; EC 1.11.1.9]
GPX1 (281209): glutathione peroxidase 1 [K00432; EC 1.11.1.9]
GPX3 (281210): glutathione peroxidase 3 precursor [K00432; EC 1.11.1.9]
GPX8 (511575): probable glutathione peroxidase 8 [K00432; EC 1.11.1.9]
GPX6 (519280): glutathione peroxidase 6 precursor [K00432; EC 1.11.1.9]
GPX7 (523311): glutathione peroxidase 7 precursor [K00432; EC 1.11.1.9]
GPX5 (525988): epididymal secretory glutathione peroxidase precursor [K00432; EC 1.11.1.9]
GPX2 (533088): glutathione peroxidase 2 [K00432; EC 1.11.1.9]
PIK3C3 (534815): phosphatidylinositol 3-kinase catalytic subunit type 3 [K00914; EC 2.7.1.137]
CASP1 (514214): caspase-1 isoform X1 [K01370; EC 3.4.22.36]
APAF1 (537782): apoptotic protease-activating factor 1 [K02084]
ATP8 (3283881): ATP synthase F0 subunit 8 [K02125]
ATP6 (3283882): ATP synthase F0 subunit 6 [K02126]
ATP5PB (282701): ATP synthase F(0) complex subunit B1, mitochondrial precursor [K02127]
788745: F-type H+-transporting ATPase subunit b [K02127]
101906916: F-type H+-transporting ATPase subunit c [K02128]
ATP5MC2 (337887): ATP synthase F(0) complex subunit C2, mitochondrial precursor [K02128]
ATP5MC1 (338053): ATP synthase F(0) complex subunit C1, mitochondrial precursor [K02128]
ATP5MC3 (540176): ATP synthase F(0) complex subunit C3, mitochondrial precursor [K02128]
ATP5PF (282690): ATP synthase-coupling factor 6, mitochondrial precursor [K02131]
ATP5F1A (282578): ATP synthase subunit alpha, mitochondrial precursor [K02132]
512953: F-type H+-transporting ATPase subunit alpha [K02132]
ATP5F1B (327675): ATP synthase subunit beta, mitochondrial precursor [K02133; EC 7.1.2.2]
ATP5F1D (338081): ATP synthase subunit delta, mitochondrial precursor [K02134]
132343467: F-type H+-transporting ATPase subunit epsilon [K02135]
132345003: F-type H+-transporting ATPase subunit epsilon [K02135]
ATP5F1E (617230): ATP synthase subunit epsilon, mitochondrial [K02135]
ATP synthase subunit epsilon (782270): K02135 F-type H+-transporting ATPase subunit epsilon [K02135]
ATP5F1C (327668): ATP synthase subunit gamma, mitochondrial precursor [K02136]
ATP synthase subunit gamma (783991): K02136 F-type H+-transporting ATPase subunit gamma [K02136]
ATP5PO (281640): ATP synthase subunit O, mitochondrial precursor [K02137]
ATP5PD (282710): ATP synthase subunit d, mitochondrial [K02138]
BAD (615013): bcl2-associated agonist of cell death [K02158]
BAX (280730): apoptosis regulator BAX [K02159]
BCL2 (281020): apoptosis regulator Bcl-2 [K02161]
CASP3 (408016): caspase-3 [K02187; EC 3.4.22.56]
COX1 (3283879): cytochrome c oxidase subunit I [K02256; EC 7.1.1.9]
COX2 (3283880): cytochrome c oxidase subunit II [K02261]
COX3 (3283883): cytochrome c oxidase subunit III [K02262]
COX4I1 (281090): cytochrome c oxidase subunit 4 isoform 1, mitochondrial precursor [K02263]
COX4I2 (618339): cytochrome c oxidase subunit 4 isoform 2, mitochondrial [K02263]
COX5A (444878): cytochrome c oxidase subunit 5A, mitochondrial precursor [K02264]
COX5B (287012): cytochrome c oxidase subunit 5B, mitochondrial precursor [K02265]
101902002: cytochrome c oxidase subunit 6a [K02266]
COX6A1 (282199): cytochrome c oxidase subunit 6A1, mitochondrial precursor [K02266]
COX6A2 (282200): cytochrome c oxidase subunit 6A2, mitochondrial precursor [K02266]
COX6B1 (100270792): cytochrome c oxidase subunit 6B1 [K02267]
COX6B2 (503554): cytochrome c oxidase subunit 6B2 [K02267]
132342342: cytochrome c oxidase subunit 6c [K02268]
132344161: cytochrome c oxidase subunit 6c [K02268]
132345058: cytochrome c oxidase subunit 6c [K02268]
COX6C (614700): cytochrome c oxidase subunit 6C [K02268]
782486: cytochrome c oxidase subunit 6c [K02268]
132343845: cytochrome c oxidase subunit 7a [K02270]
132343906: cytochrome c oxidase subunit 7a [K02270]
132346172: cytochrome c oxidase subunit 7a [K02270]
COX7A2 (327688): cytochrome c oxidase subunit 7A2, mitochondrial precursor [K02270]
COX7A1 (338086): cytochrome c oxidase subunit 7A1, mitochondrial precursor [K02270]
COX7A2L (540225): cytochrome c oxidase subunit 7A-related protein, mitochondrial precursor [K02270]
COX7B (100300550): cytochrome c oxidase subunit 7B, mitochondrial precursor [K02271]
COX7B2 (767916): cytochrome c oxidase subunit 7B2, mitochondrial [K02271]
101902937: cytochrome c oxidase subunit 7c [K02272]
101903567: cytochrome c oxidase subunit 7c [K02272]
101905997: cytochrome c oxidase subunit 7c [K02272]
101906743: cytochrome c oxidase subunit 7c [K02272]
112447079: cytochrome c oxidase subunit 7c [K02272]
COX7C (327718): cytochrome c oxidase subunit 7C, mitochondrial [K02272]
COX8A (281091): cytochrome c oxidase subunit 8A, mitochondrial precursor [K02273]
COX8B (615757): cytochrome c oxidase subunit 8B, mitochondrial precursor [K02273]
783202: cytochrome c oxidase subunit 8 [K02273]
DAXX (504336): death domain-associated protein 6 [K02308]
PSMA1 (515503): proteasome subunit alpha type-1 [K02725; EC 3.4.25.1]
PSMA2 (539141): proteasome subunit alpha type-2 [K02726; EC 3.4.25.1]
PSMA3 (505176): proteasome subunit alpha type-3 [K02727; EC 3.4.25.1]
PSMA4 (510423): proteasome subunit alpha type-4 [K02728; EC 3.4.25.1]
PSMA5 (510155): proteasome subunit alpha type-5 [K02729; EC 3.4.25.1]
PSMA6 (507213): proteasome subunit alpha type-6 [K02730; EC 3.4.25.1]
PSMA7 (505050): proteasome subunit alpha type-7 [K02731; EC 3.4.25.1]
PSMA8 (614703): proteasome subunit alpha-type 8 [K02731; EC 3.4.25.1]
PSMB1 (514237): proteasome subunit beta type-1 [K02732; EC 3.4.25.1]
PSMB2 (516919): proteasome subunit beta type-2 [K02734; EC 3.4.25.1]
PSMB3 (533874): proteasome subunit beta type-3 [K02735; EC 3.4.25.1]
PSMB4 (506203): proteasome subunit beta type-4 [K02736; EC 3.4.25.1]
PSMB5 (534640): proteasome subunit beta type-5 [K02737; EC 3.4.25.1]
PSMB6 (510069): proteasome subunit beta type-6 [K02738; EC 3.4.25.1]
PSMB7 (511207): proteasome subunit beta type-7 [K02739; EC 3.4.25.1]
PSMD2 (539784): 26S proteasome non-ATPase regulatory subunit 2 [K03028]
PSMD4 (282016): 26S proteasome non-ATPase regulatory subunit 4 [K03029]
PSMD14 (535683): 26S proteasome non-ATPase regulatory subunit 14 [K03030]
PSMD8 (512891): 26S proteasome non-ATPase regulatory subunit 8 [K03031]
PSMD1 (511803): 26S proteasome non-ATPase regulatory subunit 1 [K03032]
PSMD3 (504937): 26S proteasome non-ATPase regulatory subunit 3 [K03033]
PSMD12 (538204): 26S proteasome non-ATPase regulatory subunit 12 [K03035]
PSMD11 (513461): 26S proteasome non-ATPase regulatory subunit 11 [K03036]
PSMD6 (538625): 26S proteasome non-ATPase regulatory subunit 6 [K03037]
PSMD7 (512456): 26S proteasome non-ATPase regulatory subunit 7 [K03038]
PSMD13 (513525): 26S proteasome non-ATPase regulatory subunit 13 [K03039]
PSMC2 (530186): 26S proteasome regulatory subunit 7 [K03061]
PSMC1 (506238): 26S proteasome regulatory subunit 4 [K03062]
PSMC4 (510029): 26S proteasome regulatory subunit 6B [K03063]
PSMC6 (518637): 26S proteasome regulatory subunit 10B [K03064]
781254: LOW QUALITY PROTEIN: 26S proteasome regulatory subunit 10B-like [K03064]
PSMC3 (508448): 26S proteasome regulatory subunit 6A [K03065]
PSMC5 (282015): 26S proteasome regulatory subunit 8 [K03066]
TNF (280943): tumor necrosis factor [K03156]
TNFRSF1A (282527): tumor necrosis factor receptor superfamily member 1A precursor [K03158]
TRAF2 (512355): TNF receptor-associated factor 2 [K03173; EC 2.3.2.27]
EIF2S1 (327694): eukaryotic translation initiation factor 2 subunit 1 [K03237]
CAT (531682): catalase [K03781; EC 1.11.1.6]
ND1 (3283877): NADH dehydrogenase subunit 1 [K03878; EC 7.1.1.2]
ND2 (3283878): NADH dehydrogenase subunit 2 [K03879; EC 7.1.1.2]
ND3 (3283884): NADH dehydrogenase subunit 3 [K03880; EC 7.1.1.2]
ND4 (3283886): NADH dehydrogenase subunit 4 [K03881; EC 7.1.1.2]
ND4L (3283885): NADH dehydrogenase subunit 4L [K03882; EC 7.1.1.2]
ND5 (3283887): NADH dehydrogenase subunit 5 [K03883; EC 7.1.1.2]
ND6 (3283888): NADH dehydrogenase subunit 6 [K03884; EC 7.1.1.2]
NDUFS1 (288380): NADH-ubiquinone oxidoreductase 75 kDa subunit, mitochondrial precursor [K03934; EC 7.1.1.2]
NDUFS2 (327697): NADH dehydrogenase [ubiquinone] iron-sulfur protein 2, mitochondrial precursor [K03935; EC 7.1.1.2]
NDUFS3 (287327): NADH dehydrogenase [ubiquinone] iron-sulfur protein 3, mitochondrial precursor [K03936; EC 7.1.1.2]
NDUFS4 (327680): NADH dehydrogenase [ubiquinone] iron-sulfur protein 4, mitochondrial precursor [K03937]
NDUFS5 (338057): NADH dehydrogenase [ubiquinone] iron-sulfur protein 5 [K03938]
NDUFS6 (327691): NADH dehydrogenase [ubiquinone] iron-sulfur protein 6, mitochondrial precursor [K03939]
NDUFS7 (338079): NADH dehydrogenase [ubiquinone] iron-sulfur protein 7, mitochondrial precursor [K03940; EC 7.1.1.2]
NDUFS8 (287027): NADH dehydrogenase [ubiquinone] iron-sulfur protein 8, mitochondrial [K03941; EC 7.1.1.2]
NDUFV1 (287014): NADH dehydrogenase [ubiquinone] flavoprotein 1, mitochondrial precursor [K03942; EC 7.1.1.2]
NDUFV2 (282290): NADH dehydrogenase [ubiquinone] flavoprotein 2, mitochondrial precursor [K03943; EC 7.1.1.2]
NDUFV3 (327717): NADH dehydrogenase [ubiquinone] flavoprotein 3, mitochondrial precursor [K03944]
101904690: NADH dehydrogenase (ubiquinone) 1 alpha subcomplex subunit 1 [K03945]
NDUFA1 (327673): NADH dehydrogenase [ubiquinone] 1 alpha subcomplex subunit 1 [K03945]
NDUFA2 (327698): NADH dehydrogenase [ubiquinone] 1 alpha subcomplex subunit 2 [K03946]
101906363: NADH dehydrogenase (ubiquinone) 1 alpha subcomplex subunit 3 [K03947]
NDUFA3 (338064): NADH dehydrogenase [ubiquinone] 1 alpha subcomplex subunit 3 [K03947]
COXFA4 (327704): cytochrome c oxidase subunit NDUFA4 [K03948]
COXFA4L2 (613541): NADH dehydrogenase [ubiquinone] 1 alpha subcomplex subunit 4-like 2 [K03948]
132346262: NADH dehydrogenase (ubiquinone) 1 alpha subcomplex subunit 5 [K03949]
NDUFA5 (327714): NADH dehydrogenase [ubiquinone] 1 alpha subcomplex subunit 5 [K03949]
NDUFA6 (327670): NADH dehydrogenase [ubiquinone] 1 alpha subcomplex subunit 6 [K03950]
NDUFA7 (338063): NADH dehydrogenase [ubiquinone] 1 alpha subcomplex subunit 7 [K03951]
NDUFA8 (327710): NADH dehydrogenase [ubiquinone] 1 alpha subcomplex subunit 8 [K03952]
NDUFA9 (404188): NADH dehydrogenase [ubiquinone] 1 alpha subcomplex subunit 9, mitochondrial precursor [K03953]
NDUFA10 (338060): NADH dehydrogenase [ubiquinone] 1 alpha subcomplex subunit 10, mitochondrial precursor [K03954]
NDUFAB1 (327702): acyl carrier protein, mitochondrial precursor [K03955]
NDUFA11 (326346): NADH dehydrogenase [ubiquinone] 1 alpha subcomplex subunit 11 [K03956]
NDUFB1 (327690): NADH dehydrogenase [ubiquinone] 1 beta subcomplex subunit 1 [K03957]
NDUFB2 (327713): NADH dehydrogenase [ubiquinone] 1 beta subcomplex subunit 2, mitochondrial precursor [K03958]
101907294: NADH dehydrogenase (ubiquinone) 1 beta subcomplex subunit 3 [K03959]
NDUFB3 (338073): NADH dehydrogenase [ubiquinone] 1 beta subcomplex subunit 3 [K03959]
NDUFB4 (327706): NADH dehydrogenase [ubiquinone] 1 beta subcomplex subunit 4 [K03960]
NDUFB5 (338061): NADH dehydrogenase [ubiquinone] 1 beta subcomplex subunit 5, mitochondrial precursor [K03961]
NDUFB6 (327665): NADH dehydrogenase [ubiquinone] 1 beta subcomplex subunit 6 [K03962]
NDUFB7 (338065): NADH dehydrogenase [ubiquinone] 1 beta subcomplex subunit 7 [K03963]
NDUFB8 (282517): NADH dehydrogenase [ubiquinone] 1 beta subcomplex subunit 8, mitochondrial precursor [K03964]
NDUFB9 (327660): NADH dehydrogenase [ubiquinone] 1 beta subcomplex subunit 9 [K03965]
NDUFB10 (327701): NADH dehydrogenase [ubiquinone] 1 beta subcomplex subunit 10 [K03966]
NDUFC1 (282289): NADH dehydrogenase [ubiquinone] 1 subunit C1, mitochondrial precursor [K03967]
NDUFC2 (338046): NADH dehydrogenase [ubiquinone] 1 subunit C2 [K03968]
PPP3CA (286852): protein phosphatase 3 catalytic subunit alpha [K04348; EC 3.1.3.16]
PPP3CC (533527): serine/threonine-protein phosphatase 2B catalytic subunit gamma isoform [K04348; EC 3.1.3.16]
PPP3CB (790867): serine/threonine-protein phosphatase 2B catalytic subunit beta isoform [K04348; EC 3.1.3.16]
ATF4 (509107): cyclic AMP-dependent transcription factor ATF-4 [K04374]
RAC1 (281440): ras-related C3 botulinum toxin substrate 1 [K04392]
CASP9 (100140945): caspase-9 [K04399; EC 3.4.22.62]
MAP3K5 (537380): mitogen-activated protein kinase kinase kinase 5 [K04426; EC 2.7.11.25]
MAP2K3 (516039): dual specificity mitogen-activated protein kinase kinase 3 [K04432; EC 2.7.12.2]
MAP2K6 (286883): dual specificity mitogen-activated protein kinase kinase 6 [K04433; EC 2.7.12.2]
MAPK12 (512943): mitogen-activated protein kinase 12 [K04441; EC 2.7.11.24]
MAPK14 (534492): mitogen-activated protein kinase 14 [K04441; EC 2.7.11.24]
MAPK13 (535327): mitogen-activated protein kinase 13 [K04441; EC 2.7.11.24]
MAPK11 (618906): mitogen-activated protein kinase 11 [K04441; EC 2.7.11.24]
TP53 (281542): cellular tumor antigen p53 [K04451]
DDIT3 (777788): DNA damage-inducible transcript 3 protein [K04452]
UBQLN1 (282392): ubiquilin-1 [K04523]
UBQLN4 (533021): ubiquilin-4 [K04523]
UBQLN2 (539529): ubiquilin-2 [K04523]
UBQLN3 (617845): ubiquilin-3 [K04523]
783466: LOW QUALITY PROTEIN: ubiquilin-1-like [K04523]
PRKN (530858): E3 ubiquitin-protein ligase parkin [K04556; EC 2.3.2.31]
SOD1 (281495): superoxide dismutase [Cu-Zn] [K04565; EC 1.15.1.1]
CCS (515022): copper chaperone for superoxide dismutase [K04569]
BCL2L1 (282152): bcl-2-like protein 1 [K04570]
NEFL (281348): neurofilament light polypeptide [K04572]
NEFM (281347): neurofilament medium polypeptide [K04573]
NEFH (528842): neurofilament heavy polypeptide [K04574]
ALS2 (535750): alsin isoform X1 [K04575]
HAP1 (618422): LOW QUALITY PROTEIN: huntingtin-associated protein 1 [K04647]
DCTN1 (511045): dynactin subunit 1 [K04648]
BID (510373): BH3-interacting domain death agonist [K04726]
ITPR3 (281879): inositol 1,4,5-trisphosphate receptor type 3 [K04960]
ERBB4 (522419): receptor tyrosine-protein kinase erbB-4 isoform X2 [K05085; EC 2.7.10.1]
TNFRSF1B (338033): tumor necrosis factor receptor superfamily member 1B precursor [K05141]
GRIA1 (529618): glutamate receptor 1 precursor [K05197]
GRIA2 (614283): glutamate receptor 2 isoform 1 precursor [K05198]
GRIN1 (100336579): glutamate receptor ionotropic, NMDA 1 isoform X1 [K05208]
GRIN2A (524212): glutamate receptor ionotropic, NMDA 2A [K05209]
GRIN2B (537804): glutamate receptor ionotropic, NMDA 2B precursor [K05210]
GRIN2C (535158): glutamate receptor ionotropic, NMDA 2C precursor [K05211]
GRIN2D (618181): glutamate receptor ionotropic, NMDA 2D [K05212]
TBK1 (533141): serine/threonine-protein kinase TBK1 [K05410; EC 2.7.11.10]
NRG1 (281361): neuregulin 1 [K05455]
NRG2 (783452): neuregulin 2 [K05456]
NRG3 (539977): neuregulin 3 [K05457]
NRG4 (100848238): neuregulin 4 [K05458]
SLC1A2 (541119): excitatory amino acid transporter 2 isoform X2 [K05613]
PINK1 (510683): PTEN induced putative kinase 1 [K05688; EC 2.7.11.1]
ACTB (280979): actin, cytoplasmic 1 [K05692]
ACTG1 (404122): actin, cytoplasmic 2 [K05692]
PFN4 (508874): profilin-4 [K05759]
PFN1 (513895): profilin-1 [K05759]
PFN3 (521379): profilin-3 [K05759]
PFN2 (539034): profilin-2 [K05759]
VDAC1 (282119): voltage-dependent anion-selective channel protein 1 [K05862]
PPP3R1 (282321): calcineurin subunit B type 1 [K06268]
PPP3R2 (617585): calcineurin subunit B type 2 [K06268]
ADRM1 (519729): proteasomal ubiquitin receptor ADRM1 [K06691]
PSMD9 (513315): 26S proteasome non-ATPase regulatory subunit 9 [K06693]
MTOR (100139219): serine/threonine-protein kinase mTOR [K07203; EC 2.7.11.1]
100141266: tubulin alpha-1C chain [K07374]
100295712: tubulin alpha-3 chain isoform X1 [K07374]
112443216: tubulin alpha-1C chain [K07374]
TUBA1A (404053): tubulin alpha-1B chain [K07374]
TUBA1C (504244): tubulin alpha-1C chain [K07374]
TUBA3E (534900): tubulin alpha-3 chain [K07374]
TUBA1D (535605): tubulin alpha-1D chain [K07374]
TUBA1B (539882): tubulin alpha-1B chain [K07374]
TUBA8 (768036): tubulin alpha-8 chain [K07374]
TUBA4A (777775): tubulin alpha-4A chain [K07374]
782966: tubulin alpha-1 chain [K07374]
TUBB2A (100295973): tubulin beta-2A chain [K07375]
TUBB2B (281555): tubulin beta-2B chain [K07375]
533307: tubulin beta chain [K07375]
TUBB6 (534206): tubulin beta-6 chain [K07375]
TUBB4B (539149): tubulin beta-4B chain [K07375]
TUBB4A (540236): tubulin beta-4A chain [K07375]
TUBB1 (541271): tubulin beta-1 chain [K07375]
TUBB (615087): tubulin beta-5 chain [K07375]
TUBB3 (768070): tubulin beta-3 chain [K07375]
PRPH (510082): peripherin [K07607]
RAB1A (539339): ras-related protein Rab-1A [K07874]
RAB5A (539764): ras-related protein Rab-5A [K07887]
RAB8A (100125881): ras-related protein Rab-8A [K07901]
RAB39B (537560): ras-related protein Rab-39B [K07925]
ULK2 (618601): serine/threonine-protein kinase ULK2 isoform X1 [K08269; EC 2.7.11.1]
ATG13 (507340): autophagy-related protein 13 [K08331]
PIK3R4 (507414): phosphoinositide 3-kinase regulatory subunit 4 [K08333; EC 2.7.11.1]
BECN2 (100847722): beclin-2 [K08334]
BECN1 (527278): beclin-1 [K08334]
100847304: cytochrome c [K08738]
100847700: cytochrome c [K08738]
112447733: cytochrome c [K08738]
CYCS (510767): cytochrome c [K08738]
CYCT (781996): cytochrome c 2 [K08738]
ERN1 (112442685): serine/threonine-protein kinase/endoribonuclease IRE1 isoform X2 [K08852; EC 2.7.11.1, 3.1.26.-]
EIF2AK3 (535820): eukaryotic translation initiation factor 2-alpha kinase 3 precursor [K08860; EC 2.7.11.1]
XBP1 (541236): X-box-binding protein 1 isoform XBP1(U) [K09027]
ATF6 (530610): cyclic AMP-dependent transcription factor ATF-6 alpha [K09054]
TPR (507869): nucleoprotein TPR [K09291]
HSPA5 (415113): endoplasmic reticulum chaperone BiP precursor [K09490; EC 5.6.1.10]
KIF5A (511273): kinesin heavy chain isoform 5A [K10396; EC 5.6.1.3]
KIF5B (514261): kinesin-1 heavy chain [K10396; EC 5.6.1.3]
KIF5C (538771): kinesin heavy chain isoform 5C [K10396; EC 5.6.1.3]
KLC1 (508999): kinesin light chain 1 [K10407]
KLC3 (517633): kinesin light chain 3 [K10407]
KLC2 (518136): kinesin light chain 2 [K10407]
KLC4 (767885): kinesin light chain 4 [K10407]
DNAH5 (100298754): dynein axonemal heavy chain 5 isoform X1 [K10408]
DNAH12 (100847355): dynein axonemal heavy chain 12 isoform X1 [K10408]
DNAH10 (100847550): dynein axonemal heavy chain 10 [K10408]
DNAH11 (104968411): LOW QUALITY PROTEIN: dynein axonemal heavy chain 11 [K10408]
DNAH6 (112448797): dynein axonemal heavy chain 6 [K10408]
DNAH14 (516576): dynein axonemal heavy chain 14 isoform X1 [K10408]
DNAH7 (517781): dynein axonemal heavy chain 7 [K10408]
DNAH8 (525414): dynein axonemal heavy chain 8 [K10408]
DNAH1 (540601): dynein axonemal heavy chain 1 isoform X2 [K10408]
DNAH3 (786654): dynein axonemal heavy chain 3 isoform X1 [K10408]
DNAH17 (788092): dynein axonemal heavy chain 17 isoform X1 [K10408]
DNAH2 (789044): dynein axonemal heavy chain 2 [K10408]
DNAH9 (790891): dynein axonemal heavy chain 9 [K10408]
DNAI1 (524709): dynein axonemal intermediate chain 1 [K10409]
DNALI1 (529053): axonemal dynein light intermediate polypeptide 1 [K10410]
DNAL1 (538164): dynein axonemal light chain 1 [K10411]
DNAL4 (618379): dynein axonemal light chain 4 [K10412]
DCTN2 (527201): dynactin subunit 2 [K10424]
DCTN3 (514327): dynactin subunit 3 [K10425]
DCTN4 (613489): dynactin subunit 4 [K10426]
DCTN5 (506441): dynactin subunit 5 [K10427]
DCTN6 (513751): dynactin subunit 6 [K10428]
MAP1LC3B (408001): microtubule-associated proteins 1A/1B light chain 3B [K10435]
MAP1LC3C (507432): microtubule-associated proteins 1A/1B light chain 3C [K10435]
MAP1LC3A (514547): microtubule-associated proteins 1A/1B light chain 3A [K10435]
SETX (534284): probable helicase senataxin isoform X1 [K10706; EC 5.6.2.5, 5.6.2.3]
VAPB (326580): vesicle-associated membrane protein-associated protein B [K10707]
101907965: 26S proteasome complex subunit SEM1 [K10881]
SEM1 (767981): 26S proteasome complex subunit SEM1 [K10881]
DNAI2 (534479): dynein axonemal intermediate chain 2 isoform X1 [K11143]
NDUFB11 (404161): NADH dehydrogenase [ubiquinone] 1 beta subcomplex subunit 11, mitochondrial precursor [K11351]
101906178: NADH dehydrogenase (ubiquinone) 1 alpha subcomplex subunit 12 [K11352]
NDUFA12 (281742): NADH dehydrogenase [ubiquinone] 1 alpha subcomplex subunit 12 [K11352]
NDUFA13 (338084): NADH dehydrogenase [ubiquinone] 1 alpha subcomplex subunit 13 [K11353]
HDAC6 (513602): histone deacetylase 6 [K11407; EC 3.5.1.98]
TOMM40L (505393): mitochondrial import receptor subunit TOM40B [K11518]
TOMM40 (510219): mitochondrial import receptor subunit TOM40 homolog [K11518]
DERL1 (404121): Derlin-1 [K11519]
RANBP2 (785768): E3 SUMO-protein ligase RanBP2 [K12172; EC 2.3.2.-]
CHMP2B (615954): charged multivesicular body protein 2b [K12192]
TANK (539513): TRAF family member-associated NF-kappa-B activator [K12650]
100848353: heterogeneous nuclear ribonucleoprotein A1-like [K12741]
101902221: LOW QUALITY PROTEIN: heterogeneous nuclear ribonucleoprotein A3-like [K12741]
101902301: heterogeneous nuclear ribonucleoprotein A3-like [K12741]
112445996: heterogeneous nuclear ribonucleoprotein A1-like [K12741]
HNRNPA1 (505093): heterogeneous nuclear ribonucleoprotein A1 [K12741]
614922: heterogeneous nuclear ribonucleoprotein A1-like [K12741]
615271: LOW QUALITY PROTEIN: heterogeneous nuclear ribonucleoprotein A3-like [K12741]
781499: LOW QUALITY PROTEIN: heterogeneous nuclear ribonucleoprotein A3-like [K12741]
HNRNPA3 (782669): heterogeneous nuclear ribonucleoprotein A3 [K12741]
785445: heterogeneous nuclear ribonucleoprotein A1-like [K12741]
785761: heterogeneous nuclear ribonucleoprotein A1 [K12741]
ALYREF (537706): THO complex subunit 4 [K12881]
NCBP1 (100124428): nuclear cap-binding protein subunit 1 isoform X1 [K12882]
SRSF3 (540276): serine/arginine-rich splicing factor 3 [K12892]
SRSF7 (507066): serine/arginine-rich splicing factor 7 [K12896]
FUS (280796): RNA-binding protein FUS [K13098]
101904796: heterogeneous nuclear ribonucleoproteins A2/B1-like [K13158]
112443416: heterogeneous nuclear ribonucleoproteins A2/B1-like [K13158]
HNRNPA2B1 (507564): heterogeneous nuclear ribonucleoproteins A2/B1 [K13158]
538435: heterogeneous nuclear ribonucleoproteins A2/B1 [K13158]
MATR3 (505129): matrin-3 [K13213]
NOS1 (536132): nitric oxide synthase 1 isoform X1 [K13240; EC 1.14.13.39]
NOS2 (282876): nitric oxide synthase, inducible [K13241; EC 1.14.13.39]
VCP (507345): transitional endoplasmic reticulum ATPase [K13525]
SEC13 (512530): protein SEC13 homolog [K14004]
132344734: nuclear RNA export factor 3-like [K14284]
NXF1 (512136): nuclear RNA export factor 1 [K14284]
NXF3 (523530): nuclear RNA export factor 3 isoform X1 [K14284]
NXF2 (613789): nuclear RNA export factor 2 [K14284]
615581: nuclear RNA export factor 3 isoform X1 [K14284]
785244: LOW QUALITY PROTEIN: nuclear RNA export factor 3 [K14284]
NXT2 (513043): NTF2-related export protein 2 [K14285]
NXT1 (520351): NTF2-related export protein 1 [K14285]
NUP50 (506836): nuclear pore complex protein Nup50 [K14295]
NUP153 (513270): nuclear pore complex protein Nup153 [K14296]
NUP98 (540004): nuclear pore complex protein Nup98-Nup96 isoform X2 [K14297]
RAE1 (513080): mRNA export factor [K14298]
SEH1L (506509): nucleoporin SEH1 [K14299]
NUP133 (524528): nuclear pore complex protein Nup133 [K14300]
NUP107 (504823): nuclear pore complex protein Nup107 isoform X2 [K14301]
NUP37 (100139879): nucleoporin Nup37 [K14302]
NUP160 (540111): nuclear pore complex protein Nup160 [K14303]
NUP85 (510540): nuclear pore complex protein Nup85 [K14304]
NUP43 (520174): nucleoporin Nup43 [K14305]
NUP62 (100138517): nuclear pore complex protein Nup62 [K14306]
NUP62CL (516074): nuclear pore complex protein Nup62 [K14306]
NUP58 (614694): nucleoporin p58/p45 [K14307]
NUP54 (506916): nuclear pore complex protein Nup54 [K14308]
789388: nuclear pore complex protein Nup54 [K14308]
NUP93 (510004): nuclear pore complex protein Nup93 [K14309]
NUP205 (520924): nuclear pore complex protein Nup205 [K14310]
NUP188 (504307): nuclear pore complex protein Nup188 [K14311]
NUP155 (506738): nuclear pore complex protein Nup155 [K14312]
NUP35 (511248): nuclear pore complex protein Nup53 [K14313]
NUP210 (100125264): nuclear pore complex protein Nup210 [K14314]
NUP210L (785834): nuclear pore complex protein Nup210 [K14314]
NDC1 (616114): nucleoporin NDC1 [K14315]
POM121L2 (100140439): nuclear pore complex protein Nup121 [K14316]
POM121C (518768): nuclear pore complex protein Nup121 [K14316]
NUP214 (784219): nuclear pore complex protein Nup214 [K14317]
NUP88 (504786): nuclear pore complex protein Nup88 [K14318]
SQSTM1 (338045): sequestosome-1 [K14381]
ACTR1B (100125305): beta-centractin [K16575]
ACTR1A (514371): alpha-centractin [K16575]
ACTR10 (511083): actin-related protein 10 [K16576]
ANG (777597): angiogenin-1 precursor [K16631; EC 3.1.27.-]
ANXA11 (282142): annexin A11 [K17095]
ANXA7 (533360): annexin A7 [K17095]
RB1CC1 (539858): RB1-inducible coiled-coil protein 1 [K17589]
ATG14 (538831): beclin 1-associated autophagy-related key regulator [K17889]
ATG2B (519961): autophagy-related protein 2 homolog B [K17906]
ATG2A (529808): autophagy-related protein 2 homolog A [K17906]
WIPI2 (512685): WD repeat domain phosphoinositide-interacting protein 2 [K17908]
WIPI1 (528410): WD repeat domain phosphoinositide-interacting protein 1 [K17908]
AMBRA1 (517263): activating molecule in BECN1-regulated autophagy protein 1 [K17985]
GLE1 (540982): nucleoporin GLE1 [K18723]
SPG11 (507819): spatacsin isoform X1 [K19026]
ATG101 (513049): autophagy-related protein 101 [K19730]
OPTN (534150): optineurin [K19946]
SIGMAR1 (538903): sigma non-opioid intracellular receptor 1 [K20719]
MCU (536656): calcium uniporter protein, mitochondrial precursor [K20858]
NRBF2 (768316): nuclear receptor-binding factor 2 [K21246]
ULK1 (526310): serine/threonine-protein kinase ULK1 [K21357; EC 2.7.11.1]
CHCHD10 (615846): coiled-coil-helix-coiled-coil-helix domain-containing protein 10 [K22759]
FIG4 (534118): polyphosphoinositide phosphatase [K22913; EC 3.1.3.-]
TARDBP (540632): TAR DNA-binding protein 43 [K23600]
C9orf72 (506309): guanine nucleotide exchange factor C9orf72 homolog [K23609]
WDR41 (514919): WD repeat-containing protein 41 [K23610]
SMCR8 (781661): guanine nucleotide exchange protein SMCR8 [K23611]
ATXN2 (532649): ataxin-2 [K23625]
ATXN2L (539507): ataxin-2 [K23625]
